Protein homeostasis > ubiquitin-proteasome system > ubiquitin-fold protein conjugation > RUB/NEDD8 conjugation (neddylation) > RUB activating E1 heterodimer
Oryza alta, MapMan bin assignment (PLAZA 5.0)

Identifier: 19.2.2.3.2
Parent bin: Protein homeostasis > ubiquitin-proteasome system > ubiquitin-fold protein conjugation > RUB/NEDD8 conjugation (neddylation)
Child terms with annotated genes: Protein homeostasis > ubiquitin-proteasome system > ubiquitin-fold protein conjugation > RUB/NEDD8 conjugation (neddylation) > RUB activating E1 heterodimer > large component ECR1 (2); Protein homeostasis > ubiquitin-proteasome system > ubiquitin-fold protein conjugation > RUB/NEDD8 conjugation (neddylation) > RUB activating E1 heterodimer > small component AXR1/AXL (2)

Protein homeostasis > ubiquitin-proteasome system > ubiquitin-fold protein conjugation > RUB/NEDD8 conjugation (neddylation) > RUB activating E1 heterodimer > large component ECR1 (2):
GWHGAZTO040165 GWHGAZTO054391

Protein homeostasis > ubiquitin-proteasome system > ubiquitin-fold protein conjugation > RUB/NEDD8 conjugation (neddylation) > RUB activating E1 heterodimer > small component AXR1/AXL (2):
GWHGAZTO027357, GWHGAZTO077232
